AGORA2 Anaerostipes caccae ERR2221104: Alanine and aspartate metabolism
Organism: Anaerostipes caccae ERR2221104
6 reactions and 10 genes.

- L-alanine <=> D-alanine in the cytosol. Alanine Racemase (EC 5.1.1.1), encoded by ERR2221104.contigs.RAST.CDS.2492.
- 2 D-alanine + ATP => ADP + D-Alanyl-D-alanine + H+ + phosphate in the cytosol. D-alanine--D-alanine ligase (EC 6.3.2.4), no gene assigned.
- L-aspartate + ATP + L-citrulline => AMP + N(omega)-(L-Arginino)succinate + H+ + Diphosphate in the cytosol. Argininosuccinate Synthase (EC 6.3.4.5), encoded by ERR2221104.contigs.RAST.CDS.2520.
- N(omega)-(L-Arginino)succinate <=> L-arginine + Fumarate in the cytosol. Argininosuccinate Lyase (EC 4.3.2.1), encoded by ERR2221104.contigs.RAST.CDS.2525.
- L-aspartate + ATP + L-glutamine + H2O => AMP + L-asparagine + L-glutamate + H+ + Diphosphate in the cytosol. Asparagine Synthase (Glutamine-Hydrolysing) (EC 6.3.5.4), encoded by ERR2221104.contigs.RAST.CDS.2195 or ERR2221104.contigs.RAST.CDS.840.
- 2-Oxoglutarate + L-aspartate <=> L-glutamate + Oxaloacetate in the cytosol. Aspartate Transaminase (EC 2.6.1.1), encoded by ERR2221104.contigs.RAST.CDS.3547 or ERR2221104.contigs.RAST.CDS.3396 or ERR2221104.contigs.RAST.CDS.1754 or ERR2221104.contigs.RAST.CDS.2732 or ERR2221104.contigs.RAST.CDS.1753.